# Bacterial chemotaxis - Pectobacterium brasiliense
KEGG pathway pbra02030
Organism: Pectobacterium brasiliense (Prokaryotes > Bacteria > Enterobacteria > Pectobacterium)
Projected from a reference pathway through KEGG orthologs, so not all of it need apply to this organism.
Class: Cellular Processes > Cell motility

## Interactions and regulation (reference wiring, genes placed by orthology)
- Key: -> activation, -| inhibition, => induced expression, =| repressed expression, --- binding, -+- dissociation, ..> indirect effect, -/- lost interaction, ... state change.
- B5S52_08300 [cheA] -> B5S52_08325 [cheY]; B5S52_08320 [cheB]; B5S52_14295 [cheV] (phosphorylation)
- B5S52_08320 [cheB] -> B5S52_00035 [mcp] group (B5S52_00035 [mcp], B5S52_00610 [mcp], B5S52_00615 [mcp], B5S52_00620 [mcp], B5S52_00625 [mcp], B5S52_01635 [mcp], B5S52_04380 [mcp], B5S52_04420 [mcp], B5S52_04475 [mcp], B5S52_08725 [mcp], B5S52_10545 [mcp], B5S52_11295 [mcp], B5S52_12700 [mcp], B5S52_13360 [mcp], B5S52_14575 [mcp], B5S52_15495 [mcp], B5S52_16500 [mcp], B5S52_19555 [mcp], B5S52_19565 [mcp], B5S52_21000 [mcp], B5S52_21005 [mcp], B5S52_04425 [tsr], B5S52_04600 [tsr], B5S52_08310 [tsr], B5S52_11670 [tsr], B5S52_15775 [tsr], B5S52_19865 [tsr], B5S52_04445 [tar], B5S52_12950 [tar], B5S52_12955 [tar], B5S52_21495 [tar], B5S52_21565 [tar], B5S52_03080 [trg], B5S52_03425 [trg], B5S52_08270 [trg]); B5S52_04670 [aer]/B5S52_10245 [aer]/B5S52_10250 [aer] (demethylation, inhibition)
- B5S52_04670 [aer]/B5S52_10245 [aer]/B5S52_10250 [aer] -> the complex of B5S52_08305 [cheW] + B5S52_08300 [cheA]
- B5S52_00035 [mcp] group -> the complex of B5S52_08305 [cheW] + B5S52_08300 [cheA]
- B5S52_08325 [cheY] ..> the complex of B5S52_08440 [fliN] + B5S52_08445 [fliM] + B5S52_08475 [fliG]
- the complex of B5S52_08440 [fliN] + B5S52_08445 [fliM] + B5S52_08475 [fliG] ..> the complex of B5S52_08290 [motA] + motB
- B5S52_08315 [cheR] -> B5S52_00035 [mcp] group; B5S52_04670 [aer]/B5S52_10245 [aer]/B5S52_10250 [aer] (methylation, inhibition)
- B5S52_08330 [cheZ] -| B5S52_08325 [cheY] (dephosphorylation)
- B5S52_08440 [fliN] -| B5S52_08325 [cheY] (dephosphorylation)
- D-Ribose -> B5S52_07910 [rbsB]/B5S52_21960 [rbsB]
- B5S52_07910 [rbsB]/B5S52_21960 [rbsB] -> B5S52_03080 [trg]/B5S52_03425 [trg]/B5S52_08270 [trg]
- B5S52_03080 [trg]/B5S52_03425 [trg]/B5S52_08270 [trg] -> the complex of B5S52_08305 [cheW] + B5S52_08300 [cheA]
- Dipeptide -> B5S52_00290 [dppA]/B5S52_13840 [dppA]
- Serine -> B5S52_04425 [tsr] group (B5S52_04425 [tsr], B5S52_04600 [tsr], B5S52_08310 [tsr], B5S52_11670 [tsr], B5S52_15775 [tsr], B5S52_19865 [tsr])
- B5S52_04425 [tsr] group -> the complex of B5S52_08305 [cheW] + B5S52_08300 [cheA]
- L-Aspartate -> B5S52_04445 [tar] group (B5S52_04445 [tar], B5S52_12950 [tar], B5S52_12955 [tar], B5S52_21495 [tar], B5S52_21565 [tar])
- B5S52_04445 [tar] group -> the complex of B5S52_08305 [cheW] + B5S52_08300 [cheA]

## Genes
- B5S52_00035: chemotaxis protein [K03406]
- B5S52_00610: methyl-accepting chemotaxis protein [K03406]
- B5S52_00615: methyl-accepting chemotaxis protein [K03406]
- B5S52_00620: methyl-accepting chemotaxis protein [K03406]
- B5S52_00625: methyl-accepting chemotaxis protein [K03406]
- B5S52_01635: methyl-accepting chemotaxis protein [K03406]
- B5S52_04380: chemotaxis protein [K03406]
- B5S52_04420: diguanylate cyclase [K03406]
- B5S52_04475: methyl-accepting chemotaxis protein [K03406]
- B5S52_08725: methyl-accepting chemotaxis protein [K03406]
- B5S52_10545: methyl-accepting chemotaxis protein [K03406]
- B5S52_11295: chemotaxis protein [K03406]
- B5S52_12700: hypothetical protein [K03406]
- B5S52_13360: methyl-accepting chemotaxis protein [K03406]
- B5S52_14575: methyl-accepting chemotaxis protein [K03406]
- B5S52_15495: methyl-accepting chemotaxis protein [K03406]
- B5S52_16500: chemotaxis protein [K03406]
- B5S52_19555: methyl-accepting chemotaxis protein [K03406]
- B5S52_19565: chemotaxis protein [K03406]
- B5S52_21000: chemotaxis protein [K03406]
- B5S52_21005: methyl-accepting chemotaxis protein [K03406]
- B5S52_04425: methyl-accepting chemotaxis protein [K05874]
- B5S52_04600: methyl-accepting chemotaxis protein [K05874]
- B5S52_08310: methyl-accepting chemotaxis protein [K05874]
- B5S52_11670: methyl-accepting chemotaxis protein [K05874]
- B5S52_15775: methyl-accepting chemotaxis protein II [K05874]
- B5S52_19865: methyl-accepting chemotaxis protein [K05874]
- B5S52_04445: methyl-accepting chemotaxis protein [K05875]
- B5S52_12950: methyl-accepting chemotaxis protein [K05875]
- B5S52_12955: methyl-accepting chemotaxis protein [K05875]
- B5S52_21495: methyl-accepting chemotaxis protein [K05875]
- B5S52_21565: methyl-accepting chemotaxis protein [K05875]
- B5S52_03080: methyl-accepting chemotaxis protein [K05876]
- B5S52_03425: methyl-accepting chemotaxis protein [K05876]
- B5S52_08270: methyl-accepting chemotaxis protein [K05876]
- B5S52_04670: hypothetical protein [K03776]
- B5S52_10245: chemotaxis protein [K03776]
- B5S52_10250: chemotaxis protein [K03776]
- B5S52_07910: ABC transporter substrate-binding protein [K10439]
- B5S52_21960: D-ribose ABC transporter substrate-binding protein [K10439]
- B5S52_00290: ABC transporter substrate-binding protein [K12368]
- B5S52_13840: ABC transporter substrate-binding protein [K12368]
- B5S52_08300: chemotaxis protein CheA [K03407; EC 2.7.13.3]
- B5S52_08305: chemotaxis protein CheW [K03408]
- B5S52_08325: response regulator [K03413]
- B5S52_08330: protein phosphatase CheZ [K03414]
- B5S52_08320: chemotaxis response regulator protein-glutamate methylesterase [K03412; EC 3.1.1.61, 3.5.1.44]
- B5S52_14295: chemotaxis protein CheV [K03415]
- B5S52_08315: chemotaxis protein-glutamate O-methyltransferase [K00575; EC 2.1.1.80]
- B5S52_08475: flagellar motor switch protein FliG [K02410]
- B5S52_08445: flagellar motor switch protein FliM [K02416]
- B5S52_08440: flagellar motor switch protein FliN [K02417]
- B5S52_08290: flagellar motor stator protein MotA [K02556]
- motB (B5S52_08295): flagellar motor protein MotB [K02557]
